Neuroactive ligand-receptor interaction - Pituophis catenifer annectens (San Diego gophersnake)
KEGG pathway pcae04080
Organism: Pituophis catenifer annectens (San Diego gophersnake) (Eukaryotes > Animals > Reptiles > Squamata)
Projected from a reference pathway through KEGG orthologs, so not all of it need apply to this organism.
Class: Environmental Information Processing > Signaling molecules and interaction

## Interactions and regulation (reference wiring, genes placed by orthology)
* Acetylcholine activates CHRM2 group (CHRM2, CHRM3, CHRM4, CHRM5, 139326987 [CHRM2]).
* L-Adrenaline/L-Noradrenaline activates ADRA1A group (ADRA1A, ADRA1D, ADRA2A, ADRB1, ADRB2, ADRB3, 139312392 [ADRA2A]).
* Dopamine activates DRD1/DRD2/DRD4.
* KISS1 activates KISS1R/139310270 [KISS1R].
* 139319243 [POMC] activates MC2R/MC3R/MC4R.
* F2 group (F2, PLG, 139313083 [PRSS1_2_3], 139313084 [PRSS1_2_3], 139313086 [PRSS1_2_3], 139313087 [PRSS1_2_3], 139313088 [PRSS1_2_3], 139320992 [PRSS1_2_3], 139308364 [CTSG]) activates F2R group (F2R, F2RL1, F2RL2, F2RL3, 139310392 [F2R]).
* UTS2 activates 139317693 [UTS2R].
* 139320339 [AVP] activates AVPR1A/AVPR1B/AVPR2.
* Anandamide/2-Arachidonoylglycerol activates CNR1/CNR2.
* 2-Acetyl-1-alkyl-sn-glycero-3-phosphocholine activates PTAFR.
* 139327591 [CALC] activates CALCRL.
* Calcitonin activates CALCRL.
* LYPD6/LYPD6B activates CHRNA1 group (CHRNA1, CHRNA2, CHRNA3, CHRNA4, CHRNA5, CHRNA6, CHRFAM7A, CHRNA9, CHRNA10, CHRNB1, CHRNB2, CHRNB3, CHRNB4, CHRND, CHRNE, CHRNG, 139313131 [CHRNA7], 139322119 [CHRNA7]).
* N-Acetylaspartylglutamate activates GRIN1 group (GRIN1, GRIN2A, GRIN2B, GRIN2C, GRIN3A, GRIN3B).
* 4-Aminobutanoate activates GABRB2 group (GABRB2, GABRB3, GABRD, GABRG2, GABRG3, GABRP, 139310101 [GABRA], 139320679 [GABRA], 139320032 [GABRB], 139322562 [GABRQ]).
* Acetylcholine activates CHRNA1 group.
* Serotonin activates HTR1A group (HTR1A, HTR1F, HTR1D, HTR1E, HTR1B, HTR2C, HTR2A, HTR4, HTR6, HTR7, 139320556 [HTR7]).
* Histamine activates HRH1 group (HRH1, HRH2, HRH3, 139323612 [HRH3]).
* MLN activates MLNR.
* NMU/NMS activates NMUR1.
* 139320618 [GNRH] activates 139324129 [GNRHR].
* TRH activates TRHR/139323673 [TRHR].
* GCG activates GCGR/139325344 [GCGR].
* GCG activates GLP1R/GLP2R.
* ATP/UTP/ADP activates P2RX2 group (P2RX2, P2RX3, P2RX4, P2RX7).
* L-Glutamate activates GRIA1 group (GRIA1, GRIA2, GRIA3, GRIA4, GRIK1, GRIK2, GRIK3, GRIK4, GRIK5, GRID2, GRIN1, GRIN2A, GRIN2B, GRIN2C, GRIN3A, GRIN3B).
* L-Aspartate activates GRIA1 group.
* L-Cysteate activates GRIA1 group.
* L-Homocysteic acid activates GRIA1 group.
* APELA activates APLNR/139321843 [APLNR].
* AGT activates AGTR1/AGTR2.
* NPB activates NPBWR1/NPBWR2.
* FSHB/CGA activates FSHR.
* TSHB/CGA activates TSHR.
* GPHA2/GPHB5 activates TSHR.
* Melatonin activates MTNR1B/139326988 [MTNR1A].
* 1-Acyl-sn-glycerol 3-phosphate activates LPAR4 group (LPAR4, LPAR1, LPAR2, LPAR3, 139315137 [LPAR4], 139308350 [LPAR1]).
* Glycine activates GLRA1 group (GLRA1, GLRA2, GLRA3, GLRB).
* beta-Alanine activates GLRA1 group.
* Taurine activates GLRA1 group.
* NMB/GRP activates NMBR/GRPR.
* KNG1 activates 139308102 [BDKRB2].
* C3/139312977 [C3]/139312978 [C3] activates C3AR1.
* Bombesin activates NMBR/GRPR.
* NTS activates NTSR1.
* PDYN/139319243 [POMC] activates OPRD1 group (OPRD1, OPRK1, OPRM1, OPRL1).
* Morphine activates OPRD1 group.
* Endomorphin-1/Endomorphin-2 activates OPRD1 group.
* Prostaglandin D2 activates PTGDR.
* Prostaglandin E2 activates PTGER1 group (PTGER1, PTGER2, PTGER3, PTGER4).
* Sphingosine 1-phosphate/Sphinganine 1-phosphate activates S1PR1/S1PR2/S1PR4.
* Leukotriene B4 activates 139317474 [LTB4R2].
* Porphyrin activates TSPO.
* C5 activates C5AR1.
* 139320396 [OXT] activates OXTR.
* Prostaglandin F2alpha activates PTGFR.
* Prostaglandin I2 activates PTGIR.
* Thromboxane A2 activates TBXA2R.
* AGT activates 139322375 [MAS1].
* RLN3/INSL5 activates RXFP3.
* L-Glutamate/L-Aspartate/L-Cysteate activates GRM1 group (GRM1, GRM2, GRM3, GRM4, GRM5, GRM7, GRM8, 139310866 [GRM6]).
* Cortisol activates NR3C1.
* Triiodothyronine/Thyroxine activates THRA.
* EDN1/EDN3 activates EDNRA.
* GAL activates GALR1/139323734 [GALR1].
* SPX activates GALR1/139323734 [GALR1].
* TAC3 activates TACR3.
* Adenosine activates ADORA1/ADORA2A.
* ATP/UTP/ADP activates P2RY2 group (P2RY2, P2RY1, LPAR6, LPAR4, GPR35, P2RY11, P2RY13, 139314394 [P2RY1], 139315137 [LPAR4]).
* Leukotriene C4/Leukotriene D4/Leukotriene E4 activates CYSLTR1.
* 4-Aminobutanoate activates GABBR1/GABBR2/GPR156.
* LEP activates LEPR.
* PRL activates PRLR.
* Progesterone activates PGRMC2/PGRMC1.
* Progesterone activates PAQR9/139324915 [PAQR9].
* Progesterone activates PGRMC2/PGRMC1.

## Genes
* 139313083: cationic trypsin-3-like [K01312; EC 3.4.21.4]
* 139313084: cationic trypsin-3-like [K01312; EC 3.4.21.4]
* 139313086: cationic trypsin-3-like [K01312; EC 3.4.21.4]
* 139313087: cationic trypsin-3-like [K01312; EC 3.4.21.4]
* 139313088: cationic trypsin-3-like [K01312; EC 3.4.21.4]
* 139320992: snake venom serine protease-like [K01312; EC 3.4.21.4]
* F2 (139311946): (RefSeq) prothrombin [K01313; EC 3.4.21.5]
* PLG (139308776): (RefSeq) plasminogen [K01315; EC 3.4.21.7]
* 139308364: cathepsin G [K01319; EC 3.4.21.20]
* KNG1 (139317995): (RefSeq) kininogen-1 [K03898]
* 139310392: coagulation factor II (thrombin) receptor [K03914]
* F2R (139311399): coagulation factor II (thrombin) receptor [K03914]
* 139308102: bradykinin receptor B2 [K03916]
* 139312977: ophiophagus venom factor [K03990]
* 139312978: A.superbus venom factor 1-like [K03990]
* C3 (139312979): (RefSeq) complement C3 [K03990]
* C5 (139325893): complement component 5 [K03994]
* C3AR1 (139320466): C3a anaphylatoxin chemotactic receptor [K04009]
* C5AR1 (139321171): C5a anaphylatoxin chemotactic receptor 1 [K04010]
* CHRM2 (139319647): muscarinic acetylcholine receptor M2 [K04130]
* 139326987: muscarinic acetylcholine receptor M2 [K04130]
* CHRM3 (139321811): muscarinic acetylcholine receptor M3 [K04131]
* CHRM4 (139307883): muscarinic acetylcholine receptor M4 [K04132]
* CHRM5 (139307981): muscarinic acetylcholine receptor M5 [K04133]
* ADRA1A (139323219): adrenergic receptor alpha-1A [K04135]
* ADRA1D (139320377): adrenergic receptor alpha-1D [K04137]
* 139312392: adrenergic receptor alpha-2A [K04138]
* ADRA2A (139318394): adrenergic receptor alpha-2A [K04138]
* ADRB1 (139317980): adrenergic receptor beta-1 [K04141]
* ADRB2 (139309762): adrenergic receptor beta-2 [K04142]
* ADRB3 (139323215): adrenergic receptor beta-3 [K04143]
* DRD1 (139309746): dopamine receptor D1 [K04144]
* DRD2 (139323318): dopamine receptor D2 [K04145]
* DRD4 (139327537): dopamine receptor D4 [K04147]
* HRH1 (139309569): histamine receptor H1 [K04149]
* HRH2 (139309656): histamine receptor H2 [K04150]
* HRH3 (139314476): histamine receptor H3 [K04151]
* 139323612: histamine receptor H3 [K04151]
* HTR1A (139310397): 5-hydroxytryptamine receptor 1 [K04153]
* HTR1F (139316866): 5-hydroxytryptamine receptor 1 [K04153]
* HTR1D (139321086): 5-hydroxytryptamine receptor 1 [K04153]
* HTR1E (139324439): 5-hydroxytryptamine receptor 1 [K04153]
* HTR1B (139324670): 5-hydroxytryptamine receptor 1 [K04153]
* HTR2C (139322733): 5-hydroxytryptamine receptor 2 [K04157]
* HTR2A (139327063): 5-hydroxytryptamine receptor 2 [K04157]
* HTR4 (139310240): 5-hydroxytryptamine receptor 4 [K04160]
* HTR6 (139326094): 5-hydroxytryptamine receptor 6 [K04162]
* HTR7 (139318288): 5-hydroxytryptamine receptor 7 [K04163]
* 139320556: 5-hydroxytryptamine receptor 7 [K04163]
* AGTR1 (139318775): angiotensin II receptor type 1 [K04166]
* AGTR2 (139322687): angiotensin II receptor type 2 [K04167]
* NMBR (139322921): neuromedin B receptor [K04168]
* GRPR (139316602): gastrin-releasing peptide receptor [K04169]
* 139321843: apelin receptor [K04174]
* APLNR (139327418): apelin receptor [K04174]
* CCKAR (139320464): cholecystokinin A receptor [K04194]
* CCKBR (139317194): cholecystokinin B receptor [K04195]
* EDNRA (139320047): endothelin receptor type A [K04197]
* MC2R (139315907): melanocortin 2 receptor [K04200]
* MC3R (139314439): melanocortin 3 receptor [K04201]
* MC4R (139316025): melanocortin 4 receptor [K04202]
* NPY1R (139320408): neuropeptide Y receptor type 1 [K04204]
* 139309703: neuropeptide Y receptor type 6 [K04208]
* GPR83 (139322856): G protein-coupled receptor 83 [K04210]
* NTSR1 (139314483): neurotensin receptor 1 [K04211]
* OPRD1 (139320881): delta-type opioid receptor [K04213]
* OPRK1 (139315827): kappa-type opioid receptor [K04214]
* OPRM1 (139322570): mu-type opioid receptor [K04215]
* OPRL1 (139326836): nociceptin receptor [K04216]
* SSTR2 (139310554): somatostatin receptor 2 [K04218]
* SSTR3 (139319384): somatostatin receptor 3 [K04219]
* SSTR5 (139325255): somatostatin receptor 5 [K04221]
* TACR2 (139317918): tachykinin receptor 2 [K04223]
* TACR3 (139320332): tachykinin receptor 3 [K04224]
* AVPR1A (139319530): arginine vasopressin receptor 1A [K04226]
* AVPR1B (139314225): arginine vasopressin receptor 1B [K04227]
* AVPR2 (139310909): arginine vasopressin receptor 2 [K04228]
* OXTR (139309498): oxytocin receptor [K04229]
* GALR1 (139315929): galanin receptor 1 [K04230]
* 139323734: galanin receptor 1 [K04230]
* F2RL1 (139311400): coagulation factor II (thrombin) receptor-like 1 [K04234]
* F2RL2 (139313288): coagulation factor II (thrombin) receptor-like 2 [K04235]
* F2RL3 (139308244): coagulation factor II (thrombin) receptor-like 3 [K04236]
* HCRTR2 (139325008): hypocretin (orexin) receptor 2 [K04239]
* NPFFR1 (139318440): neuropeptide FF receptor 1 [K04240]
* 139317693: urotensin-2 receptor-like [K04241]
* FSHR (139319716): follicle stimulating hormone receptor [K04247]
* TSHR (139308061): thyrotropin receptor [K04249]
* PTGER1 (139310260): prostaglandin E receptor 1 [K04258]
* PTGER2 (139308202): prostaglandin E receptor 2 [K04259]
* PTGER3 (139315189): prostaglandin E receptor 3 [K04260]
* PTGER4 (139311483): prostaglandin E receptor 4 [K04261]
* PTGFR (139313951): prostaglandin F receptor [K04262]
* PTGIR (139321134): prostacyclin receptor [K04263]
* TBXA2R (139308281): thromboxane A2 receptor [K04264]
* ADORA1 (139314316): adenosine receptor A1 [K04265]
* ADORA2A (139321668): adenosine receptor A2a [K04266]
* P2RY2 (139317144): P2Y purinoceptor 2 [K04269]
* 139314394: P2Y purinoceptor 1 [K04270]
* P2RY1 (139318212): P2Y purinoceptor 1 [K04270]
* LPAR6 (139309061): lysophosphatidic acid receptor 6 [K04273]
* 139315137: lysophosphatidic acid receptor 4 [K04275]
* LPAR4 (139322642): lysophosphatidic acid receptor 4 [K04275]
* GPR35 (139318609): C-X-C chemokine receptor type 8 [K04276]
* CNR1 (139324327): cannabinoid receptor 1 [K04277]
* CNR2 (139321116): cannabinoid receptor 2 [K04278]
* PTAFR (139321188): platelet-activating factor receptor [K04279]
* 139324129: gonadotropin-releasing hormone II receptor-like [K04280]
* TRHR (139314495): thyrotropin-releasing hormone receptor [K04282]
* 139323673: thyrotropin-releasing hormone receptor-like [K04282]
* GHSR (139318271): growth hormone secretagogue receptor [K04284]
* 139326988: melatonin receptor type 1A-like [K04285]
* MTNR1B (139317083): melatonin receptor type 1B [K04286]
* S1PR1 (139315133): sphingosine 1-phosphate receptor 1 [K04288]
* 139308350: lysophosphatidic acid receptor 1 [K04289]
* LPAR1 (139311147): lysophosphatidic acid receptor 1 [K04289]
* LPAR2 (139310804): lysophosphatidic acid receptor 2 [K04291]
* S1PR2 (139310932): sphingosine 1-phosphate receptor 2 [K04292]
* S1PR4 (139308365): sphingosine 1-phosphate receptor 4 [K04293]
* LPAR3 (139313938): lysophosphatidic acid receptor 3 [K04294]
* 139317474: leukotriene B4 receptor 2 [K04297]
* 139322375: mas-related G-protein coupled receptor member H-like [K04303]
* CYSLTR1 (139322748): cysteinyl leukotriene receptor 1 [K04322]
* PTGDR (139308201): prostaglandin D2 receptor [K04332]
* CALCRL (139327147): calcitonin receptor-like [K04577]
* GIPR (139321316): gastric inhibitory polypeptide receptor [K04580]
* GLP1R (139321206): glucagon-like peptide 1 receptor [K04581]
* GLP2R (139310434): glucagon-like peptide 2 receptor [K04582]
* GCGR (139312671): glucagon receptor [K04583]
* 139325344: glucagon receptor [K04583]
* PTH2R (139327087): parathyroid hormone receptor 2 [K04586]
* SCTR (139327274): secretin receptor [K04588]
* GRM1 (139322805): metabotropic glutamate receptor 1 [K04603]
* GRM5 (139317090): metabotropic glutamate receptor 5 [K04604]
* GRM2 (139309589): metabotropic glutamate receptor 2 [K04605]
* GRM3 (139319102): metabotropic glutamate receptor 3 [K04606]
* GRM4 (139314161): metabotropic glutamate receptor 4 [K04607]
* 139310866: metabotropic glutamate receptor 6 [K04608]
* GRM7 (139309492): metabotropic glutamate receptor 7 [K04609]
* GRM8 (139319918): metabotropic glutamate receptor 8 [K04610]
* GABBR1 (139312179): gamma-aminobutyric acid type B receptor [K04615]
* GABBR2 (139313668): gamma-aminobutyric acid type B receptor [K04615]
* GPR156 (139313040): gamma-aminobutyric acid type B receptor-like [K04617]
* CHRNA1 (139310144): nicotinic acetylcholine receptor alpha-1 [K04803]
* CHRNA2 (139319298): nicotinic acetylcholine receptor alpha-2 [K04804]
* CHRNA3 (139324175): nicotinic acetylcholine receptor alpha-3 [K04805]
* CHRNA4 (139314492): nicotinic acetylcholine receptor alpha-4 [K04806]
* CHRNA5 (139324189): nicotinic acetylcholine receptor alpha-5 [K04807]
* CHRNA6 (139313130): nicotinic acetylcholine receptor alpha-6 [K04808]
* 139313131: nicotinic acetylcholine receptor alpha-7 [K04809]
* 139322119: nicotinic acetylcholine receptor alpha-7 [K04809]
* CHRFAM7A (139323946): nicotinic acetylcholine receptor alpha-7 [K04809]
* CHRNA9 (139320560): nicotinic acetylcholine receptor alpha-9 [K04810]
* CHRNA10 (139317174): nicotinic acetylcholine receptor alpha-10 [K04811]
* CHRNB1 (139324913): nicotinic acetylcholine receptor beta-1 [K04812]
* CHRNB2 (139322353): nicotinic acetylcholine receptor beta-2 [K04813]
* CHRNB3 (139313132): nicotinic acetylcholine receptor beta-3 [K04814]
* CHRNB4 (139324188): nicotinic acetylcholine receptor beta-4 [K04815]
* CHRND (139318272): nicotinic acetylcholine receptor delta [K04816]
* CHRNE (139324973): nicotinic acetylcholine receptor epsilon [K04817]
* CHRNG (139318275): nicotinic acetylcholine receptor gamma [K04818]
* NMUR1 (139318566): neuromedin U receptor 1 [K05052]
* LEPR (139313984): leptin receptor [K05062]
* GHR (139313330): growth hormone receptor [K05080]
* PRLR (139311500): prolactin receptor [K05081]
* 139310101: gamma-aminobutyric acid receptor subunit alpha-1 [K05175]
* 139320679: gamma-aminobutyric acid receptor subunit alpha-4-like [K05175]
* GABRB2 (139310117): gamma-aminobutyric acid receptor subunit beta [K05181]
* GABRB3 (139316174): gamma-aminobutyric acid receptor subunit beta [K05181]
* 139320032: gamma-aminobutyric acid receptor subunit beta [K05181]
* GABRD (139325953): gamma-aminobutyric acid receptor subunit delta [K05184]
* GABRG2 (139310092): gamma-aminobutyric acid receptor subunit gamma [K05186]
* GABRG3 (139316158): gamma-aminobutyric acid receptor subunit gamma [K05186]
* GABRP (139326085): gamma-aminobutyric acid receptor subunit pi [K05189]
* 139322562: gamma-aminobutyric acid receptor subunit theta [K05192]
* GLRA1 (139309680): glycine receptor alpha-1 [K05193]
* GLRA2 (139316717): glycine receptor alpha-2 [K05194]
* GLRA3 (139320299): glycine receptor alpha-3 [K05195]
* GLRB (139320306): glycine receptor beta [K05196]
* GRIA1 (139309679): glutamate receptor 1 [K05197]
* GRIA2 (139320197): glutamate receptor 2 [K05198]
* GRIA3 (139322880): glutamate receptor 3 [K05199]
* GRIA4 (139317049): glutamate receptor 4 [K05200]
* GRIK1 (139316713): glutamate receptor, ionotropic kainate 1 [K05201]
* GRIK2 (139324099): glutamate receptor, ionotropic kainate 2 [K05202]
* GRIK3 (139321390): glutamate receptor, ionotropic kainate 3 [K05203]
* GRIK4 (139323226): glutamate receptor, ionotropic kainate 4 [K05204]
* GRIK5 (139321399): glutamate receptor, ionotropic kainate 5 [K05205]
* GRID2 (139320278): glutamate receptor delta-2 subunit [K05207]
* GRIN1 (139325561): glutamate receptor ionotropic, NMDA 1 [K05208]
* GRIN2A (139325377): glutamate receptor ionotropic, NMDA 2A [K05209]
* GRIN2B (139318974): glutamate receptor ionotropic, NMDA 2B [K05210]
* GRIN2C (139312640): glutamate receptor ionotropic, NMDA 2C [K05211]
* GRIN3A (139311132): glutamate receptor ionotropic, NMDA 3A [K05213]
* GRIN3B (139311966): glutamate receptor ionotropic, NMDA 3B [K05214]
* P2RX2 (139321752): P2X purinoceptor 2 [K05216]
* P2RX3 (139310583): P2X purinoceptor 3 [K05217]
* P2RX4 (139321605): P2X purinoceptor 4 [K05218]
* P2RX7 (139321537): P2X purinoceptor 7 [K05220]
* NMB (139324180): neuromedin B [K05223]
* GRP (139311518): gastrin-releasing peptide [K05224]
* EDN3 (139314463): endothelin-3 [K05227]
* 139319243: pro-opiomelanocortin-like [K05228]
* NTS (139319833): neurotensin [K05235]
* TAC3 (139310690): tachykinin 3 [K05240]
* 139320339: vasotocin-neurophysin VT-like [K05242]
* 139320396: oxytocin-neurophysin 1 [K05243]
* GAL (139327527): galanin [K05244]
* UTS2 (139326011): urotensin 2 [K05248]
* NMU (139320644): neuromedin U [K05249]
* FSHB (139327645): follitropin subunit beta [K05250]
* TSHB (139314283): thyrotropin subunit beta [K05251]
* 139320618: gonadotropin-releasing hormone [K05252]
* TRH (139309510): thyrotropin-releasing hormone [K05253]
* CRH (139315780): corticotropin-releasing hormone [K05256]
* UCN3 (139319748): urocortin 2/3 [K05257]
* GCG (139327216): glucagon [K05259]
* ADCYAP1 (139315873): pituitary adenylate cyclase-activating polypeptide [K05262]
* MLN (139314160): motilin [K05265]
* MLNR (139308942): motilin receptor [K05266]
* NPB (139310511): preproneuropeptide B [K05267]
* NPBWR1 (139315829): neuropeptides B/W receptor 1 [K05268]
* LEP (139319612): leptin [K05424]
* PRL (139315955): prolactin [K05439]
* THRA (139317679): (RefSeq) thyroid hormone receptor alpha [K05547]
* TSPO (139319710): translocator protein [K05770]
* NR3C1 (139312499): (RefSeq) glucocorticoid receptor [K05771]
* 139310270: KISS1 receptor [K08374]
* KISS1R (139311869): KISS1 receptor [K08374]
* NPFFR2 (139320737): neuropeptide FF receptor 2 [K08375]
* NPBWR2 (139326837): neuropeptides B/W receptor 2 [K08377]
* P2RY11 (139312957): P2Y purinoceptor 11 [K08387]
* P2RY13 (139318411): P2Y purinoceptor 13 [K08388]
* RXFP3 (139311509): relaxin family peptide receptor 3 [K08397]
* CGA (139324428): glycoprotein hormones alpha chain [K08522]
* AGT (139308761): angiotensinogen [K09821]
* 139327591: calcitonin [K12332]
* PDYN (139314561): proenkephalin B (prodynorphin) [K15840]
* EDN1 (139315972): endothelin-1 [K16366]
* PGRMC2 (139320609): (RefSeq) membrane-associated progesterone receptor component 2 [K17278]
* PGRMC1 (139322819): (RefSeq) membrane-associated progesterone receptor component 1 [K17278]
* RLN3 (139310952): relaxin 3 [K22000]
* INSL5 (139313979): insulin-like 5 [K22001]
* KISS1 (139314203): metastasis-suppressor KiSS-1 [K23140]
* UCN (139319052): urocortin [K23142]
* APELA (139320520): apelin receptor early endogenous ligand [K25355]
* LYPD6 (139327239): Ly-6/uPAR domain-containing protein 6 [K25367]
* LYPD6B (139327240): Ly-6/uPAR domain-containing protein 6B [K25368]
* GPHA2 (139322251): glycoprotein hormone alpha-2 [K25483]
* GPHB5 (139308156): glycoprotein hormone beta-5 [K25484]
* NMS (139316979): neuromedin S [K25690]
* NPS (139318710): neuropeptide S [K25691]
* SPX (139319859): spexin [K25694]
* PAQR9 (139318547): membrane progestin receptor epsilon [K26170]
* 139324915: membrane progestin receptor epsilon [K26170]
